Osmoregulated periplasmic glucan (OPG) biosynthesis in Cupriavidus pauculus

Class: Glycan metabolism. Proteins placed by automatic annotation (unreviewed entries).

Other members. Genes: mdoG (CYJ10_30115, A0A2N5C3R1), opgH (CYJ10_15310, A0A2N5CC25), mdoG (CYJ10_15305, A0A2N5CC46), opgG (EHF44_25500, A0A3G8H8Y9), mdoH (EHF44_25505, A0A3G8H9D5), opgG (EHF44_19825, A0A3G8HBG0), opgG (FOB72_12780, A0A5P2H857), mdoH (FOB72_30885, A0A5P2HDH3), opgG (FOB72_30880, A0A5P2HE49)
